Organism: Mus musculus (translated from human by orthology)

Regulation collected from pathway and interaction resources:
1. Binding partners, no direction known: Exosc7 [HPRD, HuRI, IntAct, SPIKE; PMID 16189514, 32296183]; Ube4a [HINT, HuRI, IntAct; PMID 33961781, 32296183]

Target: Ip6k1
Identifier: Q6PD10
Protein name: Inositol hexakisphosphate kinase 1